Amino acids and related molecules in Sporichthya polymorpha DSM 43042
Subsystem of EMBL GEMs Sporichthya polymorpha DSM 43042, a genome-scale metabolic model of Sporichthya polymorpha DSM 43042. It holds 6 reactions and 4 genes.
The model file names no subsystems; reactions are grouped by the subsystem or pathway that their identifiers have in BiGG, VMH, KEGG or MetaCyc, so a group may be only a fragment of its pathway.

1. Dihydroxy acid dehydratase  2 3 dihydroxy 3 methylpentanoate (DHAD3)
   (R)-2,3-Dihydroxy-3-methylpentanoate => H2O + R 2 Oxo 3 methylpentanoate  (cytosol)

2. Isoleucine dehydrogenase (ILEDHr), EC 1.4.1.20, 1.4.1.9
   H2O + L-Isoleucine + NAD+ <=> H+ + NADH + Ammonium + R 2 Oxo 3 methylpentanoate  (cytosol)
   Genes: WP_084670924.1

3. Imidazolonepropionase (IZPN_1), EC 3.5.2, 3.5.2.7
   H2O + 4-Imidazolone-5-propanoate => N-Formimidoyl-L-glutamate  (cytosol)
   Genes: WP_019874223.1

4. Ornithine carbamoyltransferase (OCBT_1), EC 2.1.3.3
   Carbamoyl phosphate + L Ornithine <=> L-Citrulline + H+ + Phosphate  (cytosol)

5. Ornithine transaminase (ORNTA_1), EC 2.6.1.13
   2-Oxoglutarate + L Ornithine => L-Glutamate + L-Glutamate 5-semialdehyde  (cytosol)
   Genes: WP_019872768.1

6. Tryptophanase  L cysteine (TRPAS1), EC 4.4.1.1, 4.4.1.28, 4.4.1.8
   L-Cysteine + H2O => H+ + Hydrogen sulfide + Ammonium + Pyruvate  (cytosol)
   Genes: WP_019876391.1